Organism: Paenibacillus terrae. Proteins placed by automatic annotation (unreviewed entries).

Sub-pathway: malonyl-CoA from acetyl-CoA
Step 1 of 1: biotin carboxylase (EC 6.3.4.14). Genes: QD47_19230 (A0A0D7WZ95)
  N(6)-biotinyl-L-lysyl-[protein] + hydrogencarbonate + ATP = N(6)-carboxybiotinyl-L-lysyl-[protein] + ADP + phosphate + H(+) [RHEA:13501]
Step 1 of 1: acetyl-CoA carboxytransferase (EC 2.1.3.15). Genes: accD (QD47_25705, A0A0D7WW00), accA (QD47_25700, A0A0D7WYR9)
  N(6)-carboxybiotinyl-L-lysyl-[protein] + acetyl-CoA = N(6)-biotinyl-L-lysyl-[protein] + malonyl-CoA [RHEA:54728]

Pathway: malonyl-CoA biosynthesis (lipid metabolism) in Paenibacillus terrae.
